# Lysine degradation - Sphingomonas hankookensis
KEGG pathway shan00310
Organism: Sphingomonas hankookensis (Prokaryotes > Bacteria > Alphaproteobacteria > Sphingomonas)
The steps and any description are KEGG's general ones. This genome's genes are matched to them by orthology.
Class: Metabolism > Amino acid metabolism

Reactions:
* 5-Oxopentanoate <=> Glutarate. 5-Oxopentanoate + NAD+ + H2O <=> Glutarate + NADH + H+ (R02401, EC 1.2.1.20). Catalysed by succinate-semialdehyde dehydrogenase / glutarate-semialdehyde dehydrogenase: PPZ50_18685.
* Glutarate => Glutaryl-CoA. Glutarate + Succinyl-CoA <=> Glutaryl-CoA + Succinate (R13035, EC 2.8.3.-). Catalysed by glutaryl-CoA transferase: PPZ50_03465.
* Glutaryl-CoA => Crotonoyl-CoA. Glutaryl-CoA + Electron-transferring flavoprotein <=> Crotonoyl-CoA + Reduced electron-transferring flavoprotein + CO2 (R02488, EC 1.3.8.6). Catalysed by glutaryl-CoA dehydrogenase: PPZ50_03475.
* Crotonoyl-CoA => (S)-3-Hydroxybutanoyl-CoA. (S)-3-Hydroxybutanoyl-CoA <=> Crotonoyl-CoA + H2O (R03026, EC 4.2.1.17). Catalysed by enoyl-CoA hydratase: PPZ50_16195.
* Acetoacetyl-CoA => Acetyl-CoA. 2 Acetyl-CoA <=> CoA + Acetoacetyl-CoA (R00238, EC 2.3.1.9). Catalysed by acetyl-CoA C-acetyltransferase: PPZ50_11850, PPZ50_12705, PPZ50_01495.
* Delta1-Piperideine-2-carboxylate => L-Pipecolate. L-Pipecolate + NADP+ <=> Delta1-Piperideine-2-carboxylate + NADPH + H+ (R02203, EC 1.5.1.21). Catalysed by delta1-piperideine-2-carboxylate reductase: PPZ50_18840.
* 2-Oxoadipate => (R)-2-Hydroxyglutarate. 2-Oxoadipate + Oxygen <=> (R)-2-Hydroxyglutarate + CO2 (R13011, EC 1.13.11.93). Catalysed by 2-oxoadipate dioxygenase/decarboxylase: PPZ50_00405.
* [Dihydrolipoyllysine-residue succinyltransferase] S-glutaryldihydrolipoyllysine => Glutaryl-CoA. Glutaryl-CoA + Enzyme N6-(dihydrolipoyl)lysine <=> CoA + [Dihydrolipoyllysine-residue succinyltransferase] S-glutaryldihydrolipoyllysine (R02571, EC 2.3.1.61). Catalysed by 2-oxoglutarate dehydrogenase E2 component (dihydrolipoamide succinyltransferase): odhB (PPZ50_01450).
* Enzyme N6-(dihydrolipoyl)lysine => Enzyme N6-(lipoyl)lysine. Enzyme N6-(dihydrolipoyl)lysine + NAD+ <=> Enzyme N6-(lipoyl)lysine + NADH + H+ (R07618, EC 1.8.1.4). Catalysed by dihydrolipoyl dehydrogenase: lpdA (PPZ50_13330), lpdA (PPZ50_01460).
* 4-Trimethylammoniobutanal => 4-Trimethylammoniobutanoate. 4-Trimethylammoniobutanal + NAD+ + H2O <=> 4-Trimethylammoniobutanoate + NADH + H+ (R03283, EC 1.2.1.3). Catalysed by aldehyde dehydrogenase (NAD+): PPZ50_10810.

Compounds on the reference map, across all species:
Acetyl-CoA; 2-Oxoglutarate; Glycine; Succinate; L-Lysine; Thiamin diphosphate; Butanoyl-CoA; Acetoacetate; 2-Oxoadipate; Acetoacetyl-CoA; L-Pipecolate; 5-Aminopentanoate; N6-(L-1,3-Dicarboxypropyl)-L-lysine; (S)-2,3,4,5-Tetrahydropyridine-2-carboxylate; Carnitine; Glutarate; Glutaryl-CoA; D-Lysine; Crotonoyl-CoA; L-2-Aminoadipate; 5-Aminopentanamide; (R)-2-Hydroxyglutarate; (3S)-3,6-Diaminohexanoate; (S)-3-Hydroxybutanoyl-CoA; 4-Trimethylammoniobutanal; 4-Trimethylammoniobutanoate; (3S,5S)-3,5-Diaminohexanoate; Procollagen 5-hydroxy-L-lysine; (3S)-3-Hydroxy-N6,N6,N6-trimethyl-L-lysine; Cadaverine; Protein lysine; N6-Acetyl-L-lysine; 5-Acetamidopentanoate; (S)-2-Hydroxyglutarate; 6-Amino-2-oxohexanoate; 5-Oxopentanoate; 5-Phosphooxy-L-lysine; (S)-5-Amino-3-oxohexanoic acid; N6,N6,N6-Trimethyl-L-lysine; D-Lysopine; L-2-Aminoadipate 6-semialdehyde; Delta1-Piperideine-2-carboxylate; 5-(D-Galactosyloxy)-L-lysine-procollagen; (2R,5S)-2,5-Diaminohexanoate; L-3-Aminobutyryl-CoA; Protein N6-methyl-L-lysine; Protein N6,N6-dimethyl-L-lysine; Protein N6,N6,N6-trimethyl-L-lysine; 6-Acetamido-2-oxohexanoate; 2-Amino-5-oxohexanoate; [Dihydrolipoyllysine-residue succinyltransferase] S-glutaryldihydrolipoyllysine; 5-Aminopentanal; Enzyme N6-(lipoyl)lysine; Enzyme N6-(dihydrolipoyl)lysine; L-Hydroxylysine; 4-Carboxy-1-hydroxybutyryl-ThPP

Related pathways:
* Citrate cycle (TCA cycle); Lysine biosynthesis; Biotin metabolism
